cytokinins 9-N-glucoside biosynthesis

Organism: Fragaria vesca subsp. Vesca
Source: Fvesca_vescaCyc enzyme list, placed on PMN pathways by enzyme name (computationally predicted pathway/genome database)

Reaction steps:
1. UDP-α-D-glucose + cis-zeatin => H+ + cis-zeatin-9-N-glucoside + UDP (EC 2.4.1; RXN-4734)
   enzyme: cis-zeatin UDP glycosyltransferase, encoded by FvH4_3g11390, FvH4_7g23660, FvH4_7g23661, FvH4_7g23670, FvH4_7g23671, FvH4_7g23700, FvH4_5g04400
2. UDP-α-D-glucose + kinetin => H+ + kinetin-9-N-glucoside + UDP (EC 2.4.1; RXN-4732)
   enzyme: kinetin UDP glycosyltransferase, encoded by FvH4_3g11390, FvH4_7g23660, FvH4_7g23661, FvH4_7g23670, FvH4_7g23671, FvH4_7g23700, FvH4_5g04400
3. UDP-α-D-glucose + benzyladenine => H+ + benzyladenine-9-N-glucoside + UDP (EC 2.4.1; RXN-4730)
   enzyme: benzyladenine UDP glycosyltransferase, encoded by FvH4_3g11390, FvH4_7g23660, FvH4_7g23661, FvH4_7g23670, FvH4_7g23671, FvH4_7g23700, FvH4_5g04400
4. UDP-α-D-glucose + N6-dimethylallyladenine => H+ + isopentenyladenine-9-N-glucoside + UDP (EC 2.4.1; RXN-4728)
   enzyme: isopentenyladenine UDP glycosyltransferase, encoded by FvH4_3g11390, FvH4_7g23660, FvH4_7g23661, FvH4_7g23670, FvH4_7g23671, FvH4_7g23700, FvH4_5g04400
5. UDP-α-D-glucose + dihydrozeatin => H+ + dihydrozeatin-9-N-glucoside + UDP (EC 2.4.1; RXN-4725)
   enzyme: dihydrozeatin UDP glycosyltransferase, encoded by FvH4_3g11390, FvH4_7g23660, FvH4_7g23661, FvH4_7g23670, FvH4_7g23671, FvH4_7g23700, FvH4_5g04400
6. UDP-α-D-glucose + trans-zeatin => H+ + trans-zeatin-9-N-glucoside + UDP (EC 2.4.1; RXN-4722)
   enzyme: trans-zeatin UDP glycosyltransferase, encoded by FvH4_3g11390, FvH4_7g23660, FvH4_7g23661, FvH4_7g23670, FvH4_7g23671, FvH4_7g23700, FvH4_5g04400

Genes (7): FvH4_3g11390, FvH4_7g23660, FvH4_7g23661, FvH4_7g23670, FvH4_7g23671, FvH4_7g23700, FvH4_5g04400

Identifier: PWY-2901
Pathway class: Cytokinin Biosynthesis; Metabolic Clusters
Evidence in the reference record: experimental
References: PMID 15342621

Summary (from the reference record of this pathway):
Several types of cytokinins conjugation exist which render cytokinins inactive. When plants are subjected to high levels of cytokinin application, high levels of N-glucosides are detected. In contrast to the O-glucosides, the 7-N- and 9-N-glucosides are resistant to glucosidases, and this feature, together with their accimilation in the plant, has led to the suggestion that N-glucosylation is involved in detoxification [PMID 15342621].
